Upstream protein: PPM1A
Organism: Homo sapiens
Modification: phosphorylation
Evidence: text mining, prediction, high-throughput screens or automatic expansion of pathway diagrams; not curated as such by hand; the effect may be indirect
Protein name: Protein phosphatase 1A

Proteins and sites reported downstream:
1. PRKAA1: Thr183 [Reactome]
2. PRKAA2: Thr172 [Reactome]
3. SMAD1: Ser463 [NCI-PID; PMID 16931515]; Ser465 [NCI-PID; PMID 16931515]
4. SMAD2: Ser465 [NCI-PID; PMID 16751101]; Ser467 [NCI-PID; PMID 16751101]
5. SMAD3: Ser423 [NCI-PID; PMID 16751101]; Ser425 [NCI-PID; PMID 16751101]
6. SMAD5: Ser463 [NCI-PID; PMID 16931515]; Ser465 [NCI-PID; PMID 16931515]
7. SMAD9: Ser465 [NCI-PID; PMID 16931515]; Ser467 [NCI-PID; PMID 16931515]